# Photosynthesis > photophosphorylation > photosystem II > LHC-II complex > component LHCb5

Organism: Lonicera japonica
Source: MapMan bin assignment (PLAZA 5.0)

Genes assigned to this bin (1):
- Lj7A415T59

Identifier: 1.1.1.1.3
Parent bin: Photosynthesis > photophosphorylation > photosystem II > LHC-II complex
